Cell wall organisation > cutin and suberin > cuticular lipid formation > acyl-reduction pathway
Asparagus officinalis, MapMan bin assignment (PLAZA 5.0)

Identifier: 21.9.1.6
Parent bin: Cell wall organisation > cutin and suberin > cuticular lipid formation
Child terms with annotated genes: Cell wall organisation > cutin and suberin > cuticular lipid formation > acyl-reduction pathway > fatty acyl CoA reductase (1); Cell wall organisation > cutin and suberin > cuticular lipid formation > acyl-reduction pathway > wax ester synthase and diacylglycerol acyltransferase (1)

Cell wall organisation > cutin and suberin > cuticular lipid formation > acyl-reduction pathway > fatty acyl CoA reductase (1):
evm.TU.AsparagusV1_10.1721.V1.1

Cell wall organisation > cutin and suberin > cuticular lipid formation > acyl-reduction pathway > wax ester synthase and diacylglycerol acyltransferase (1):
evm.TU.AsparagusV1_05.1994.V1.1
